# Cell division > cell cycle organisation > chromosome segregation > kinetochore proteins > center kinetochore protein (Mis12)

Organism: Physcomitrium patens
Source: MapMan bin assignment (MapMan store resource 542)

Genes assigned to this bin (1):
- pp3c2_13760v3.1

Identifier: 13.2.3.3.3
Parent bin: Cell division > cell cycle organisation > chromosome segregation > kinetochore proteins
